Regulon: PK28823.1 targets (part 2 of 3)
Species: Cannabis sativa
Database: PlantRegMap
Method: promoter scan with the factor's binding motif, no further support

Genes with the motif in their promoter, continued:
PK07598.1 PK00048.3 PK20974.1 PK14265.1 PK05509.1 PK11479.1 PK06633.1 PK09648.1_2 PK24307.1 PK00444.1 PK26844.1_2 PK27842.1_3 PK26448.1 PK01436.5 PK24605.1_6 PK06787.1 PK21340.1 PK27070.1_263 PK11421.1_2 PK03044.2 PK25340.1 PK21377.1_5 PK11213.2 PK00845.1_2 PK13924.1
PK14700.2_2 PK01804.1_2 PK04796.1 PK11801.1_5 PK20587.1_6 PK11364.1 PK02838.2_2 PK21681.1_3 PK23531.1 PK00877.2 PK20278.1 PK00102.2 PK10821.1_3 PK00684.1 PK20010.1 PK11502.3 PK28506.1_2 PK26903.1 PK16448.1_3 PK13334.1_3 PK11051.1_2 PK23357.1_4 PK21170.2_2 PK23388.4 PK08049.1
PK09765.1_2 PK04774.1 PK19457.2 PK11529.1 PK14147.1 PK03978.1_6 PK15400.1_4 PK17348.1_2 PK06960.1_3 PK07955.1 PK14644.1_3 PK22642.1 PK18572.1_3 PK24698.1_3 PK16448.2_3 PK20933.1 PK20704.1 PK23160.1 PK03240.1 PK05280.1_2 PK09987.1 PK16922.1_2 PK13906.1_2 PK03665.1_3 PK16992.1
PK26066.1_2 PK11446.1_4 PK11166.7_2 PK21607.1 PK24071.1_2 PK08986.1 PK25892.1_4 PK01535.1_5 PK03421.1 PK06364.2 PK05153.1 PK24861.2 PK00801.1_3 PK18965.1_2 PK05544.1 PK15390.1_6 PK15154.2 PK29811.1 PK19521.1_3 PK02653.1 PK28057.1_2 PK15110.1 PK02288.2 PK25296.1 PK02157.1_6
PK19593.1_2 PK03568.1 PK10684.1 PK25804.1_2 PK22307.1_3 PK25501.1_2 PK01392.1 PK17539.3 PK16340.1_2 PK11506.1 PK22019.1_3 PK21144.1 PK18810.1 PK04276.1 PK06086.1 PK19527.1 PK07441.1_3 PK25377.1 PK02973.1 PK02382.1 PK22194.1 PK09653.6 PK02986.1 PK05867.1 PK11733.2_3
PK04638.1_2 PK01337.1 PK20307.1 PK02727.1_2 PK19861.1 PK09991.1 PK27444.1 PK18150.1 PK04178.2 PK06593.2_6 PK16107.2 PK28761.1_3 PK01969.1_3 PK20597.1_4 PK05356.1 PK00969.1 PK09411.2 PK13214.1_4 PK10684.1_2 PK17369.1_72 PK09858.1 PK16382.1 PK20759.1_2 PK08470.1 PK21111.1
PK17306.1 PK07514.2_2 PK25618.1_2 PK10348.1_2 PK00599.2_2 PK10988.1 PK11536.1 PK10760.1 PK13996.1_2 PK06365.2 PK03298.1_2 PK05735.1_2 PK04116.1 PK02823.2_2 PK18246.1 PK06491.2_3 PK04920.1 PK09514.1 PK20576.1 PK13917.1 PK13296.1_2 PK17549.1 PK28879.1 PK20621.2 PK21567.1_3
PK17107.1 PK29565.1_2 PK09224.1 PK06681.2_3 PK02311.1_2 PK12313.1_2 PK19437.1 PK06612.2_4 PK13503.1_5 PK02991.1_2 PK26114.1_2 PK02286.1_3 PK07900.2_3 PK14662.1 PK29407.1 PK08370.1 PK10080.2_3 PK00932.2 PK17241.1 PK03814.2_2 PK26589.1 PK17707.1_37 PK16761.2_2 PK05643.1_2 PK17124.1
PK23550.1_2 PK20337.1_3 PK00390.4 PK04246.1 PK02799.1_2 PK28920.1 PK01193.2 PK25354.1_2 PK16462.2_2 PK01733.3 PK25273.1_3 PK03869.1 PK11100.1_4 PK24594.1 PK01981.2 PK23164.1 PK18254.1 PK14510.1 PK03965.1_2 PK11423.1 PK10632.1 PK20642.1 PK22978.1_2 PK09407.3 PK03100.2_6
PK13692.3_8 PK03600.1_2 PK00275.1_5 PK18379.2 PK27623.1 PK16205.2 PK02847.1_2 PK05814.2 PK10746.2 PK20492.1_2 PK02212.2_3 PK16130.1 PK06521.2 PK25577.1_2 PK06908.1_2 PK11975.1 PK08950.1_7 PK06107.1_2 PK26667.1 PK19095.1_4 PK21129.1_3 PK25837.1_2 PK17369.1_65 PK26843.1 PK25386.1
PK05249.3 PK02677.2_84 PK03263.1 PK07388.1_4 PK26437.1_2 PK02987.2_238 PK00785.2 PK01657.3_4 PK09264.2 PK14346.1 PK09845.1_3 PK25512.1_2 PK21329.1 PK11414.1_3 PK17738.1_3 PK16110.1 PK11483.1 PK23070.1 PK29848.1 PK17819.1 PK18860.1_20 PK04427.1 PK07151.1 PK14647.1_2 PK08430.1_2
PK02987.2_232 PK17825.2 PK06776.1_2 PK22419.1 PK21897.1_2 PK04890.2_2 PK21243.1_3 PK07069.1 PK08050.3 PK02489.1 PK07317.2_2 PK26116.1 PK00715.1 PK23524.3 PK29207.1 PK20117.1 PK14647.1 PK05701.1 PK23897.1 PK04070.1_2 PK24913.1_3 PK01075.1 PK10647.1_2 PK18640.2 PK15019.1_2
PK28546.1 PK05008.1 PK14658.1_2 PK07751.1_3 PK16701.2 PK07077.1 PK20342.1_4 PK00017.1_3 PK07426.1_3 PK27070.1_459 PK29547.1 PK12210.1_3 PK29010.1 PK13751.1 PK21657.1 PK18444.4 PK28309.1 PK15608.1_2 PK21401.1 PK17501.1 PK06984.1 PK02897.2_2 PK22468.1_3 PK09212.1_3 PK00159.1
PK00640.1 PK22282.1 PK17175.1 PK14590.1_3 PK04748.2 PK02860.1_2 PK20389.1_3 PK26090.1 PK24376.1 PK08559.2 PK12105.1_2 PK10130.1_2 PK23299.1_36 PK08153.1_2 PK08980.1_2 PK02987.4_274 PK10836.8_3 PK16299.1_294 PK25779.1 PK20342.1_5 PK04904.1_2 PK28228.1_3 PK27070.1_599 PK19595.1_3 PK24833.1_2
PK26171.1 PK26053.1_2 PK18202.1_4 PK02271.1_4 PK10073.12_3 PK18415.1_3 PK22986.1_6 PK27237.1_3 PK13764.1_2 PK21531.2_2 PK12769.2_2 PK04698.1 PK13880.1_4 PK28606.1_2 PK12254.1 PK27324.1_2 PK27070.1_616 PK10098.1_4 PK03918.1_2 PK06693.1_2 PK12588.1 PK23493.1_7 PK00845.1 PK18182.1 PK02997.1_4
PK14408.1 PK24663.2 PK13750.1 PK20949.3_2 PK08935.4 PK16673.1 PK24262.1_2 PK29467.1_2 PK27873.1 PK04936.1 PK24356.1_2 PK04852.1_2 PK27150.1_2 PK01887.2 PK03655.1_2 PK11016.1 PK27070.1_408 PK23554.1_3 PK18062.1 PK29427.1_3 PK29474.1 PK12711.1 PK15838.1_5 PK05303.5 PK10468.1_2
PK29765.1_2 PK12992.1_2 PK07378.2 PK03330.2_2 PK11949.4 PK14931.1_2 PK21425.1 PK17074.2 PK10067.1 PK22442.1_2 PK19478.1 PK14630.1_2 PK22784.1_2 PK24550.1_3 PK18600.1 PK11018.1_27 PK28631.1 PK25581.1_2 PK06614.4_196 PK05063.1 PK24605.1_4 PK20664.2_2 PK06069.2 PK14275.1_2 PK11107.1
PK03058.3_3 PK17798.1 PK15723.1 PK20948.1_6 PK05546.1_2 PK03635.1 PK25790.1 PK21531.1_2 PK11018.1_11 PK03929.1 PK13431.1_3 PK02727.2_3 PK29844.1 PK10049.1_2 PK14672.1 PK20032.4_2 PK16647.1 PK10156.1_3 PK01505.2 PK25872.1_2 PK12105.1 PK12508.1 PK23978.2 PK07958.1 PK04222.2
PK27880.1 PK00956.1 PK03657.1_3 PK13083.1 PK18131.1_3 PK23456.1_6 PK07431.2 PK13165.2 PK12210.1 PK21328.2 PK26913.1 PK28880.1 PK21676.1 PK13280.19 PK22601.1 PK11240.4 PK20597.1_2 PK21200.1 PK09617.1 PK11209.1 PK17966.1 PK01970.1_62 PK19727.1_4 PK02021.1 PK01873.1_2
PK09155.1 PK16756.1 PK06033.1_2 PK04696.3 PK13352.1 PK25273.1_2 PK07214.2 PK06687.1_2 PK27108.1_3 PK18558.1_3 PK07275.1_2 PK26134.1_2 PK13747.1 PK05998.3_2 PK16932.3 PK17685.1_4 PK23703.1_2 PK06275.2_2 PK17561.1 PK08910.1_2 PK28108.1 PK01269.6 PK07560.3 PK11276.2 PK02674.1_2
PK25681.1 PK22921.1 PK26820.1 PK12268.1_2 PK25675.1 PK04390.1 PK02172.1_2 PK26913.1_2 PK18858.1_3 PK05117.1_3 PK06134.1_3 PK08937.1_2 PK19153.1 PK20089.1_2 PK17598.1 PK13447.1_3 PK01919.2 PK07946.2 PK03904.1_2 PK29648.1_3 PK00079.2 PK25554.1 PK09335.1_2 PK03494.3_3 PK00202.7_2
PK16673.1_2 PK13025.1 PK11016.1_2 PK01087.3 PK11619.1_2 PK03330.2 PK19095.1_3 PK05094.2_3 PK29585.1_2 PK09901.1_2 PK14215.1_2 PK06170.2_3 PK13540.2_2 PK01269.1 PK08911.2 PK07350.2 PK18100.1_4 PK28968.1_2 PK11386.1 PK00984.2 PK02271.1 PK02802.2 PK23695.1 PK17278.1_3 PK16202.1
PK18552.1 PK21885.1 PK10768.1 PK25593.1_4 PK13447.1_2 PK01927.5 PK20489.1_3 PK08935.3_2 PK22832.1 PK29284.1_4 PK10672.2_2 PK09765.1_3 PK27456.1 PK05310.1 PK01505.1 PK04812.1_2 PK12308.4_3 PK23804.1_4 PK02928.1 PK12000.1 PK25968.1 PK20078.1 PK15390.1_5 PK21251.1_3 PK26679.1
PK12638.1_3 PK01190.4 PK03300.1_2 PK19711.1_2 PK04016.2_3 PK22960.1_22 PK25961.1 PK13904.1_2 PK14828.1 PK23602.1_2 PK00908.1_2 PK11170.4 PK20452.1 PK04748.3 PK02648.1 PK00127.1 PK12191.1 PK27071.1 PK21825.1_4 PK09584.4 PK24037.1 PK11279.1_3 PK00859.1 PK24830.1 PK05750.1_2
PK04819.1_3 PK10559.1 PK12159.1_2 PK15744.1_3 PK06216.1_3 PK22512.1 PK05572.6_2 PK29027.1 PK19419.1_4 PK08862.1_3 PK05969.2 PK02987.4_51 PK00841.1_2 PK20887.1_3 PK24184.1 PK04703.1_2 PK12754.1 PK04153.1 PK12819.1_2 PK10815.1 PK02987.2_147 PK21952.1_12 PK07139.2 PK29459.1_2 PK00785.2_2
PK13585.1_3 PK17160.1_2 PK20109.1_3 PK06288.1 PK02311.5 PK10103.1_3 PK29811.1_2 PK22368.1_2 PK25386.1_2 PK16608.1_2 PK23307.1 PK03237.1 PK03376.2 PK00291.2 PK27242.1 PK05603.1_2 PK12275.4_6 PK11662.1_3 PK24541.1_2 PK24974.1_2 PK17369.9_6 PK14970.1 PK09383.1_2 PK22411.1_2 PK14700.4
PK19539.1 PK11796.1 PK25123.1_2 PK11977.3_4 PK15493.1 PK07718.1 PK13887.1 PK21865.1_3 PK18642.1 PK25149.1_3 PK27070.1_453 PK19271.1_2 PK02674.1_4 PK14283.2_4 PK02664.2_3 PK28976.1 PK25758.1_2 PK13414.8 PK16352.1_3 PK23858.1_2 PK29234.1_2 PK17505.1 PK25462.1_2 PK14431.1 PK17959.1
PK15117.1 PK01618.6 PK24149.1 PK14384.1_7 PK06188.1_2 PK16661.1 PK07500.2 PK27862.1 PK20697.1_2 PK05153.1_2 PK26112.1_2 PK14034.1_4 PK08897.1_2 PK18665.1_2 PK05373.2 PK20811.1 PK19680.1 PK17561.1_2 PK05989.2 PK19891.1_5 PK15483.1_2 PK14748.2_2 PK09702.1 PK16299.1_15 PK28830.1_2
PK07133.1 PK24345.1_2 PK03044.2_2 PK04638.1 PK10204.2 PK28949.1_2 PK14968.1_3 PK06997.1_2 PK27303.1_3 PK19461.1 PK10117.1 PK11502.2 PK27923.1 PK12772.1_2 PK15594.1 PK01228.7 PK23931.1_2 PK16416.2 PK18703.1 PK14112.1 PK04748.3_2 PK16299.1_163 PK20386.1_2 PK19680.1_2 PK08027.3_2
PK02999.2 PK19335.1 PK11771.2 PK24605.1_19 PK06710.2 PK14922.1 PK03144.2 PK22529.3 PK06174.1 PK04562.1_2 PK15122.1 PK23392.1 PK27070.1_609 PK23858.1 PK28755.1_3 PK06290.1 PK06989.1_2 PK10953.4 PK24977.1_5 PK24021.1 PK20025.1_2 PK23792.1 PK09276.1_2 PK04899.2_2 PK00957.2
PK20027.1 PK20370.1 PK03849.1_2 PK03432.3 PK02980.3_2 PK19173.3_47 PK13846.2 PK29420.1_2 PK02677.1_69 PK28399.1 PK01684.2 PK00329.1 PK15943.1 PK22481.1_3 PK12848.1 PK11070.1_3 PK23889.1 PK20342.1_2 PK16403.1_3 PK05325.1 PK12124.1 PK13184.1_2 PK23928.1_2 PK13486.1 PK27607.1_2
PK07419.1 PK16685.1 PK24561.1_3 PK18139.1_4 PK08061.1_3 PK13296.2 PK29525.1 PK19173.3_31 PK18572.1 PK08741.1_3 PK02677.1_103 PK23357.3_2 PK18050.2 PK18415.1_2 PK14461.1 PK10685.2_4 PK01337.1_2 PK11158.2 PK01973.1 PK12651.1 PK28439.1 PK20979.1_2 PK05855.1 PK02987.2_111 PK09692.2
PK20393.1 PK11600.1_2 PK07562.1_6 PK24933.1 PK10676.2_2 PK07381.2 PK19173.2_25 PK01669.1 PK25733.1_2 PK11858.4 PK17846.1_4 PK00740.1 PK29549.1 PK03847.1_2 PK27826.1_2 PK18969.1 PK21288.1 PK16138.1_2 PK11099.1 PK16061.1 PK13540.3 PK03279.4_2 PK12456.1 PK29587.1_2 PK05912.1_4
PK06147.2_2 PK07255.1 PK18858.1_2 PK14528.1_4 PK03600.2 PK28317.1 PK24558.1 PK02182.1 PK00840.1 PK24674.1_3 PK13585.1_4 PK10083.1_2 PK02934.1 PK18353.1 PK01508.1 PK03003.1 PK20007.1 PK07168.1 PK27070.1_576 PK24784.1 PK08129.1 PK17648.1_3 PK04812.1 PK15524.1_3 PK23722.1_3
PK28465.1 PK04153.3 PK15521.1 PK15507.1 PK18700.1 PK26996.1_3 PK04016.3_3 PK16361.1 PK09420.1 PK04776.1_2 PK10897.1 PK10955.1 PK09339.1_2 PK13758.1 PK01719.1_4 PK12086.1 PK17698.1 PK10071.1 PK04669.1_3 PK02407.1_2 PK27320.1 PK09845.1_6 PK26090.1_2 PK07585.1 PK29592.1
PK10944.2 PK02943.1_2 PK13501.1 PK13646.1_3 PK22753.1_2 PK02913.2_2 PK25034.1_2 PK20034.1 PK02575.2 PK03058.1_7 PK02315.1_3 PK15826.1 PK09074.2 PK13550.2_2 PK19859.1_3 PK28077.1_2 PK03816.1 PK04748.1_2 PK02978.1_2 PK09237.1 PK21132.1_4 PK23555.1_3 PK12554.2 PK21952.1_17 PK03747.1
PK09634.1 PK28079.1 PK02987.2_71 PK05388.1_2 PK01350.1 PK27433.1 PK06691.1 PK03327.2 PK12405.1 PK22413.1 PK03185.1_5 PK22718.1_2 PK08974.3 PK27610.1 PK23348.1_2 PK16250.1 PK00736.3_2 PK22556.1_4 PK03294.1 PK12854.2 PK21719.1 PK10598.1 PK04273.2 PK01538.2 PK11645.1_2
PK20635.1 PK19891.1_2 PK03814.1_2 PK03151.1_3 PK09240.1_4 PK27327.1_2 PK22762.1_2 PK07091.1_2 PK17448.1 PK16050.1_3 PK11075.1 PK25928.1_2 PK07204.2 PK06389.1 PK23101.1 PK05657.2 PK10760.2 PK24746.1_3 PK19668.1 PK04961.1_4 PK02181.2 PK11261.3 PK29490.1 PK26784.1 PK14807.4
PK09708.1 PK29875.1_2 PK22139.1 PK14333.1 PK00902.2_2 PK17476.1_2 PK04373.2 PK28027.1_2 PK00478.1_3 PK25577.1 PK29712.1 PK23595.1_3 PK14853.1 PK02348.1 PK02200.1 PK20757.1 PK19727.1_3 PK03074.2 PK15172.1 PK27792.1_2 PK04897.1_2 PK02033.2_2 PK27757.1_2 PK12551.1 PK06770.2
PK14490.2 PK06995.1_3 PK16220.1 PK19452.1 PK26073.1_2 PK02635.1_3 PK25901.1_2 PK28072.1_2 PK11565.2 PK07796.1_3 PK24688.1 PK29688.1_2 PK22730.1_4 PK17369.9_19 PK17807.1 PK24836.1_5 PK21657.1_3 PK11980.1_9 PK10359.1_4 PK00650.4 PK05282.1 PK02957.1_6 PK03243.1 PK27700.1 PK15665.2_4
PK06134.1_2 PK27173.1 PK21664.1 PK27070.1_473 PK12264.2_5 PK08658.1_2 PK11814.1 PK11014.1_2 PK17519.2_3 PK11100.1_3 PK16604.1_2 PK20279.1_2 PK11507.1_3 PK11612.2 PK22769.1_3 PK06554.1_3 PK10941.1_2 PK13412.1 PK17439.1 PK25928.1 PK24030.1 PK26171.2 PK16364.1_3 PK19027.1 PK13689.1_4
PK15935.1_3 PK00911.3_2 PK05094.7 PK07758.1_3 PK06515.2 PK21327.1 PK05603.1_3 PK04837.1_2 PK06065.1 PK07615.1_3 PK12897.2 PK29565.1_3 PK28227.2_2 PK03726.1_2 PK07805.1 PK06614.4_181 PK10746.2_2 PK21251.1 PK11709.1 PK24300.1 PK08422.1 PK03185.1_7 PK18188.1_2 PK10468.1 PK05415.1
PK10433.3 PK02838.4 PK20893.1_3 PK19002.1_2 PK26297.1 PK14193.1_4 PK15540.1 PK01262.2_2 PK20658.2 PK15400.2_4 PK05520.1_4 PK10327.1_2 PK03928.3 PK06246.1_4 PK04633.1 PK21560.2_2 PK15478.1 PK06600.1 PK18544.1 PK12514.1 PK06930.1_2 PK08526.1_7 PK08629.1_2 PK15240.1_3 PK02987.2_80
PK22802.1 PK11240.2 PK02860.1_3 PK02424.1 PK09275.2_2 PK05323.1 PK22445.1 PK06605.1_3 PK22383.1_2 PK00659.2 PK17663.1 PK24982.1 PK27943.1_3 PK20168.1_2 PK04091.1_3 PK17001.2 PK23190.1_2 PK11371.1_2 PK28382.1 PK03936.1 PK20724.1_2 PK05572.5 PK14492.1 PK28486.1 PK08679.3
PK07157.1_2 PK13590.1 PK03400.3_3 PK01344.1 PK15100.1_3 PK08635.1_4 PK29723.1 PK02151.1_2 PK05345.1_2 PK01408.4 PK26590.1 PK12407.1 PK22720.1_3 PK01542.2_4 PK10983.21 PK02212.3 PK17293.1_2 PK14658.1 PK24762.1 PK23657.2_2 PK22088.1_8 PK29833.1_3 PK03261.1_3 PK03405.1 PK09672.4
PK06917.1 PK06515.5 PK06049.1 PK06129.4_3 PK08108.2_3 PK23245.1 PK11368.1_2 PK09775.1 PK13696.1_3 PK00225.1 PK06518.1_2 PK00275.3_2 PK17266.2_3 PK07453.3 PK00700.1 PK26146.1 PK11733.1 PK15647.1_2 PK25591.1 PK23026.1 PK25841.1_3 PK07522.2_2 PK22870.1_3 PK24513.1_3 PK05013.2_2
PK08032.1_2 PK04427.1_2 PK17369.1_71 PK08910.1_3 PK06411.2_2 PK02464.1_4 PK20417.3 PK06957.2 PK00630.5 PK13628.2 PK18860.1_14 PK24541.1_5 PK19604.1_2 PK06180.2 PK26637.2_3 PK11051.1 PK14085.1 PK13561.1 PK08081.1_5 PK01816.1 PK10612.1_3 PK23292.1_2 PK07381.3 PK05381.1_4 PK09842.1_2
PK03607.1 PK14956.2_2 PK18202.1_3 PK19400.1 PK05998.3_3 PK19439.2 PK29632.1 PK03928.1_2 PK15739.1_2 PK26198.1 PK09207.1_4 PK16462.1_2 PK28260.1_2 PK14663.2 PK14748.1_2 PK25943.1_2 PK09153.1_3 PK17369.3_3 PK18091.1 PK04585.1_2 PK18665.1 PK24746.1 PK22243.1_2 PK18211.1_2 PK29420.1
PK25042.1_2 PK04403.1 PK04441.1 PK01045.4 PK22014.1_4 PK27070.1_209 PK14212.1_2 PK05614.1 PK17848.3 PK04748.5 PK15912.1 PK03454.1_4 PK26365.1 PK13431.2 PK11503.1 PK24157.2 PK08988.1 PK22531.1_3 PK03666.2_2 PK12849.1_3 PK16604.1_3 PK06097.1 PK08144.3_3 PK07593.1 PK05821.1
PK19267.1 PK11929.2 PK03643.1 PK27099.1_3 PK11166.7 PK20329.1 PK18570.1 PK07688.3 PK11663.2 PK18743.1 PK20386.1 PK00984.1_2 PK10288.1_2 PK22383.1_3 PK03991.1_4 PK08153.2_2 PK10465.2 PK21570.3 PK18915.1_4 PK08407.1 PK22307.1_2 PK00587.1_2 PK03045.3_2 PK01853.1 PK18288.1
PK29295.1 PK08165.1 PK03837.1 PK04660.1_2 PK24356.1 PK16035.1_2 PK07514.2 PK10620.15_2 PK04897.1_3 PK14283.1_5 PK03261.2 PK03150.1_3 PK04117.2_4 PK19552.1 PK27080.1 PK08156.1_2 PK01702.1_2 PK20314.1 PK22040.1 PK07441.1 PK06544.2 PK02634.1 PK26689.1_3 PK12444.1 PK20421.1
PK02488.1_2 PK19697.1 PK17499.1_2 PK11668.1 PK09726.1_3 PK13431.1 PK22711.1 PK08418.1_2 PK06454.1_3 PK08896.1_2 PK24524.1 PK20642.2 PK24383.1 PK06993.1_2 PK26578.1_7 PK02083.2_2 PK15521.1_2 PK15400.1_2 PK26488.1 PK00091.5_2 PK07740.4_3 PK19720.1 PK20173.1_2 PK02945.1 PK22073.1
PK20524.1 PK00318.1 PK22689.1 PK06999.2_2 PK16258.4_2 PK11889.1_2 PK25804.2 PK00985.1 PK06754.2 PK02512.1 PK02265.1_4 PK27070.1_286 PK00102.3 PK15632.1_3 PK00580.1 PK07709.3_2 PK29139.1 PK13522.2 PK04600.1 PK00627.1_2 PK24541.1_3 PK03112.2_2 PK15907.1_2 PK02122.1_2 PK24964.1
PK15611.1 PK21644.1 PK19373.1_4 PK20326.1 PK00153.1_2 PK25246.1 PK03950.1_3 PK24664.1 PK07532.1_3 PK14840.1 PK00353.2_2 PK26817.1 PK06648.1 PK25653.2 PK21099.1_2 PK05807.1_2 PK07408.1 PK05886.1_2 PK17840.1 PK23411.1 PK01156.1 PK11159.1 PK15629.5 PK17727.1_2 PK08153.3
PK20249.1 PK26031.1 PK17355.1 PK29741.1 PK26441.1 PK15482.1 PK15086.1 PK28457.1 PK14663.1_3 PK28259.1_2 PK10332.1 PK03449.1_2 PK05017.2 PK04850.1 PK10676.2_3 PK23388.3 PK13799.2_2 PK21531.2_4 PK10612.1_2 PK13156.1 PK17604.2 PK05022.1_2 PK16196.1_4 PK05921.1_2 PK20536.1_3
PK14023.1_2 PK03928.3_2 PK02987.4_290 PK25946.1 PK19730.1_2 PK01143.1 PK05525.1_2 PK20173.3_2 PK23493.1_10 PK25155.1_6 PK21222.1 PK25055.1_4 PK27263.1_2 PK00922.1_2 PK03279.1_2 PK09464.1 PK11257.1 PK25588.1 PK27070.1_167 PK13041.1_3 PK11232.1_2 PK04363.1 PK24746.1_2 PK29234.1 PK05345.1
PK26159.1 PK23777.1 PK20881.1_2 PK19005.1_2 PK15400.2_2 PK21565.1_2 PK11478.1 PK09333.1_2 PK14014.1 PK16701.1_5 PK11502.3_2 PK17519.2 PK02671.5 PK10617.1 PK12538.1_2 PK18965.1_3 PK09289.1 PK10407.1 PK15449.1 PK14023.2 PK06986.1 PK02557.1_2 PK04758.1 PK16299.1_338 PK09603.1_2
PK13708.1 PK22014.2_2 PK11704.1 PK02546.1 PK00347.1 PK08529.2_2 PK06486.1 PK17819.1_2 PK18601.1 PK19848.1 PK10840.4 PK28227.2 PK19708.5 PK24065.1 PK16462.1 PK19419.1_2 PK22017.1 PK16309.1 PK05609.1_3 PK14510.2 PK26902.1 PK06211.1_2 PK22198.1 PK13710.1_3 PK17476.1
PK00315.2_2 PK06873.1 PK21363.1 PK22649.1 PK14864.1_3 PK24166.1 PK22617.1_2 PK22729.1 PK13544.1 PK04997.1_5 PK06179.2 PK07214.1_2 PK26650.1 PK20670.2 PK25971.1_4 PK25433.1_2 PK23086.1 PK17376.1_2 PK26470.1 PK04738.2 PK19419.2_2 PK04659.1_5 PK00901.2 PK14581.2_3 PK03001.1
PK09454.1 PK01103.1 PK05186.1_3 PK02080.1 PK14145.1 PK09389.2 PK22739.1_2 PK17223.2 PK14447.1 PK21800.1 PK00876.5 PK05461.1_2 PK26500.1 PK10986.1_2 PK09684.1 PK08225.2_3 PK18682.1 PK12625.1 PK13646.1_4 PK01734.1 PK05465.1 PK18086.1_2 PK18884.2 PK09783.1_4 PK27787.1_3
PK21494.1 PK11070.2_3 PK01737.2 PK19708.4_2 PK07408.1_2 PK08108.2_4 PK29005.1 PK08648.1_2 PK20019.1 PK05181.1 PK20172.1_3 PK29344.1_2 PK10242.2 PK16363.1 PK01719.2 PK08108.2 PK29306.1 PK10438.1_2 PK03487.2_2 PK27517.1 PK11269.1 PK06693.1 PK00945.1 PK06411.1 PK10029.1_3
PK11597.1_2 PK16639.1_2 PK00782.1_3 PK10359.1 PK12959.1_2 PK28204.1_2 PK27804.1_2 PK01311.1_4 PK27454.1_2 PK12394.1 PK05814.1_2 PK03487.1_2 PK18507.1 PK07037.2 PK23861.1_3 PK10905.1_2 PK09349.1_2 PK20256.1 PK02657.2 PK23185.1_2 PK01730.1_2 PK07707.1 PK09589.1 PK11610.1_5 PK14194.3
PK01612.1 PK22784.1 PK27491.1_2 PK04897.2_2 PK11175.1 PK19726.1 PK07867.4 PK17278.1_2 PK22294.1 PK17510.1_3 PK06535.1 PK18999.2 PK05224.1 PK25708.2 PK29646.1_2 PK20792.1 PK21370.1 PK13134.1 PK14384.1_6 PK12376.1_2 PK25892.1 PK17425.1_2 PK02237.1 PK05460.1 PK23668.1
PK05022.1 PK15462.6 PK02957.1_4 PK16866.1 PK12651.1_3 PK00801.1_2 PK21645.1_2 PK20584.1 PK09939.1_5 PK19073.1 PK25296.2 PK28920.1_2 PK06054.1_5 PK00367.2 PK05843.4_2 PK03988.1_5 PK17277.1 PK16249.3 PK17369.9_18 PK09398.1 PK10528.1 PK17604.1 PK06916.1 PK09855.2_2 PK01969.1_2
PK01445.1_2 PK21345.1_3 PK12850.1_2 PK17599.1_2 PK12676.1_3 PK09709.2 PK22178.1_3 PK04341.1_5 PK18691.1 PK04224.1 PK05177.1_3 PK24864.1 PK06796.3 PK00647.1 PK13455.1_3 PK00211.1 PK02315.1_4 PK14613.1 PK04667.3 PK00423.2 PK10029.1_2 PK12744.1 PK01433.2_2 PK09664.2 PK25646.1_2
PK07709.4 PK21093.1 PK15434.3 PK27943.1_2 PK17369.9_12 PK06555.1 PK19708.4 PK09653.4 PK16727.4_3 PK26283.1 PK16239.1_2 PK04394.1 PK09765.2 PK14381.1_3 PK01762.1 PK09653.6_2 PK16724.1 PK02617.1 PK14249.1 PK13236.1_2 PK23383.2_2 PK17369.1_15 PK07168.1_2 PK15240.1 PK16752.1_2
PK01993.1_2 PK17607.1_3 PK28229.1_2 PK22368.1 PK26836.1_2 PK01969.2_2 PK06507.1 PK11352.1 PK17196.1_2 PK12857.1 PK21781.1_3 PK08941.1_2 PK14501.1 PK14998.1_2 PK24056.1 PK06605.1_2 PK21082.1 PK01809.1 PK22533.1_4 PK15831.1_4 PK07900.2_4 PK09695.1 PK01113.1_3 PK24073.3_2 PK24561.1_2
PK21445.1 PK00216.1_2 PK11283.2 PK14267.1 PK20569.1_2 PK16506.1_13 PK03560.1 PK12101.1_2 PK06866.2 PK29587.1 PK12275.6_3 PK26756.1_3 PK07562.1_4 PK01682.1 PK16205.1 PK12889.1_2 PK12255.3_3 PK09155.2 PK10465.1 PK18140.2 PK16755.1 PK11989.1 PK18253.1 PK24430.1 PK15093.1
PK06394.1_2 PK14476.1_2 PK18191.1 PK03811.1_4 PK04138.1 PK05524.1 PK02928.1_2 PK03955.1 PK21132.2_3 PK01248.2 PK17286.1 PK19306.1_3 PK20443.1 PK00311.1 PK16497.1 PK02980.3 PK29793.1 PK06174.1_2 PK08092.1 PK25462.1 PK09773.1_2 PK21180.1 PK14998.1 PK06054.2_4 PK25169.1_2
PK12254.1_3 PK24064.1 PK09855.3_2 PK06754.1 PK08027.1_2 PK11370.1 PK02786.1_2 PK18476.1 PK27070.1_355 PK04054.1_3 PK00945.1_2 PK09215.1_3 PK10204.1 PK08992.1 PK29362.1_2 PK10615.1 PK02576.1 PK00800.2 PK02957.1_8 PK13524.1 PK19792.1 PK03918.1 PK15554.1_3 PK24197.1 PK05871.1_3
PK05752.2_2 PK01100.6 PK17056.1_2 PK29362.1 PK27070.1_611 PK07740.3_3 PK27070.1_134 PK25267.1 PK27763.1_2 PK13764.2_2 PK01051.2 PK10953.3_2 PK08993.3 PK11304.1 PK15314.1_2 PK28333.1_2 PK17609.1_2 PK12657.1_3 PK13651.1_3 PK05648.1 PK16897.1_4 PK10863.1 PK11526.1_4 PK27750.1_3 PK11261.6
PK10056.1 PK06904.2_3 PK06968.1_3 PK15100.1 PK01510.1 PK19724.1_2 PK29667.1 PK02787.2 PK27070.1_359 PK03292.1_5 PK11513.1_2 PK22959.2 PK09005.1_2 PK18848.1 PK26706.1 PK11816.1 PK02082.1 PK08225.2 PK11340.1 PK03315.3 PK03487.1 PK20279.1 PK18655.1_2 PK13781.1 PK00599.2_3
PK29503.1 PK28365.1 PK27690.1 PK00849.1 PK28931.1_2 PK06364.2_4 PK28429.1_2 PK20450.1_4 PK05423.3 PK15266.1 PK17707.2_35 PK11810.1 PK01568.1 PK17619.3 PK10490.2 PK23671.1 PK10526.2 PK22262.1_2 PK23461.1_2 PK00275.4_2 PK09936.1_2 PK25828.1_3 PK21570.3_2 PK01379.1 PK28304.1
PK10905.1_4 PK02677.2_130 PK06411.1_2 PK13116.1 PK14053.1 PK18088.1_3 PK26178.1_2 PK22621.2 PK02141.1 PK26011.1 PK16590.1_2 PK10742.1 PK13062.1_2 PK12597.1 PK14168.1 PK23232.2 PK07830.1 PK08691.1_31 PK07139.1 PK22277.1_2 PK06390.1_3 PK16028.1_2 PK16213.2 PK11737.1 PK23493.1_2
PK20591.1 PK00895.1 PK10150.1_4 PK10433.5_3 PK18600.1_2 PK01969.2 PK21420.1 PK14482.1 PK10840.4_2 PK07193.1 PK25297.1 PK13650.2_3 PK01554.1 PK11572.1 PK10130.1 PK22881.1 PK03898.1 PK15741.1 PK20814.1_2 PK09330.1 PK21770.1_2 PK24746.1_4 PK25528.1_2 PK04403.2_2 PK03494.3_2
PK21952.1_22 PK12488.1_2 PK09998.1_4 PK04117.2_2 PK09648.1 PK11044.2 PK22510.2 PK16926.1_3 PK15582.2_2 PK08635.1_2 PK27070.1_117 PK24617.1_2 PK19106.1_4 PK19476.1 PK18751.1 PK13660.1 PK17635.1_5 PK01248.1 PK00495.1 PK22938.1 PK01892.1 PK17468.1 PK26839.1 PK22115.1_2 PK11259.1
PK01800.1_2 PK01408.2_2 PK22938.1_2 PK07458.2 PK06377.3 PK15221.1_2 PK06342.3_3 PK19476.1_2 PK26688.1_2 PK02278.3_3 PK10636.1 PK13346.1_4 PK27070.1_378 PK04528.1 PK07509.1 PK21789.1 PK01972.4_4 PK01450.1_2 PK04577.3 PK08984.1 PK24022.1_2 PK23299.1_10 PK14007.1_2 PK03279.3_2 PK08260.1_2
PK16502.1_2 PK22244.1 PK21227.1_3 PK27662.2 PK08382.1 PK09067.1_2 PK10705.1 PK06687.1 PK01100.3 PK02603.1 PK09457.2 PK09957.2_2 PK18410.1_2 PK11345.2 PK04002.2 PK00390.2_2 PK18133.1 PK18765.1_2 PK07936.1_3 PK21158.1 PK01398.1 PK14275.1 PK11107.1_2 PK06776.1 PK22273.1_2
PK11889.1 PK03045.3 PK00139.1_3 PK04353.2 PK02052.2_2 PK18834.1 PK11704.1_3 PK16897.1_5 PK18135.1 PK05664.1_2 PK16278.1_2 PK20635.1_2 PK02789.1_2 PK29815.1 PK28186.1 PK27070.1_277 PK22692.1 PK05814.1 PK10941.1_3 PK01622.1 PK03242.3_2 PK27448.1 PK18162.1 PK16155.1_2 PK18355.1
PK04819.2_3 PK15777.1 PK13062.1 PK02957.1_9 PK19730.1 PK03655.2_2 PK14256.1_2 PK08813.1_2 PK17369.1_16 PK06749.1 PK19017.1_2 PK28755.1_4 PK14708.1_3 PK13508.1_2 PK23711.1 PK00270.1 PK18355.1_2 PK10755.1 PK29284.1 PK11158.4_2 PK06523.2 PK23208.1 PK22839.1_2 PK02602.1 PK02872.2_2
PK03173.1_2 PK21316.1_2 PK08728.1 PK13954.2 PK11929.1_2 PK20525.1 PK26625.1 PK14283.2_3 PK29871.1 PK17954.1_3 PK13205.1_4 PK04913.2 PK13414.8_2 PK11003.1_2 PK06495.1 PK06009.2_2 PK14700.3 PK10685.1_5 PK25710.1 PK20064.1 PK09107.1 PK20894.1_2 PK11871.1 PK09408.4_2 PK22602.1
PK23555.1_2 PK01734.1_2 PK12117.1 PK22468.1_2 PK24508.1_3 PK22751.1_4 PK06261.1_3 PK01729.1 PK02603.1_2 PK22024.1 PK16506.1 PK07262.1 PK22006.1 PK05476.3_2 PK24155.1 PK03044.1 PK14497.2_2 PK14216.1 PK12796.3_2 PK09845.2_2 PK20510.1_2 PK07064.1 PK18911.2 PK06245.1_2 PK02152.1_2
PK14341.1_3 PK08314.1 PK26075.1 PK24377.1_2 PK09043.1 PK17369.1_8 PK18460.1_2 PK16380.1_4 PK00463.1 PK05767.1 PK20820.1 PK14379.1_2 PK01622.1_2 PK20736.1 PK27070.1_350 PK08681.4 PK06669.3_2 PK17582.1_4 PK13616.1 PK06995.1_2 PK00479.1_2 PK26271.1 PK02172.1_3 PK18494.1_3 PK09735.1
